One subsystem of EMBL GEMs Myxococcus xanthus DK 1622, a genome-scale metabolic model of Myxococcus xanthus DK 1622: 6 reactions and 11 genes.
The model file names no subsystems; reactions are grouped by the subsystem or pathway that their identifiers have in BiGG, VMH, KEGG or MetaCyc, so a group may be only a fragment of its pathway.

1. Alanine racemase, EC 5.1.1.1
   L-Alanine <-> D-Alanine  (cytosol)
   Genes: MXAN_RS15145 or alr

2. L-alanine transaminase, EC 2.6.1.2
   2-Oxoglutarate + L-Alanine <-> L-Glutamate + Pyruvate  (cytosol)
   Genes: MXAN_RS06090 or WP_011556991.1

3. Aspartate transaminase, EC 2.6.1.1
   2-Oxoglutarate + L-Aspartate <-> L-Glutamate + Oxaloacetate  (cytosol)
   Genes: MXAN_RS05400 or MXAN_RS06090 or MXAN_RS06825 or MXAN_RS07580 or MXAN_RS16395 or WP_011556991.1

4. Aspartate semialdehyde dehydrogenase  irreversible, EC 1.2.1.11
   4-Phospho-L-aspartate + H+ + NADPH -> L-Aspartate 4-semialdehyde + NADP+ + Phosphate  (cytosol)
   Genes: asd

5. L-asparaginase, EC 3.5.1.38
   L-Asparagine + H2O -> L-Aspartate + Ammonium  (cytosol)
   Genes: MXAN_RS05590

6. Asparagine synthase (glutamine-hydrolysing), EC 6.3.5.4
   L-Aspartate + ATP + L-Glutamine + H2O -> AMP + L-Asparagine + L-Glutamate + H+ + Diphosphate  (cytosol)
   Genes: MXAN_RS01475

Subsystem: Alanine and Aspartate Metabolism